Cell wall polysaccharide biosynthesis in Mycolicibacterium neworleansense

Class: Cell wall biogenesis. Proteins placed by automatic annotation (unreviewed entries).

Other members. Genes: BN2156_04445 (A0A0H5RTS4)
